One subsystem of EMBL GEMs Clostridium ultunense DSM 10521, a genome-scale metabolic model of Clostridium ultunense DSM 10521: 14 reactions and 14 genes.
The model file names no subsystems; reactions are grouped by the subsystem or pathway that their identifiers have in BiGG, VMH, KEGG or MetaCyc, so a group may be only a fragment of its pathway.

reaction | equation | compartment | EC | gene rule | PMID
L-alanyl-gamma-L-glutamate peptidase | L-alanine-L-glutamate + H2O -> L-Alanine + L-Glutamate | cytosol | 3.4.13.18 | CUL_RS0111755 | -
Murein D,D-endopeptidase (murein4px4px4p) (periplasm) | H2O + Three disacharide linked murein units (tetrapeptide crosslinked tetrapeptide (A2pm->D-ala) & tetrapeptide corsslinked tetrapeptide (A2pm->D-ala)) (middle of chain) -> Three disacharide linked murein units (tetrapeptide crosslinked tetrapeptide (A2pm->D-ala), one uncrosslinked tetrapaptide) (middle of chain) | periplasm | - | - | -
Murein lytic transglycosylase (murein4px4p4p) (periplasm) | Three disacharide linked murein units (tetrapeptide crosslinked tetrapeptide (A2pm->D-ala), one uncrosslinked tetrapaptide) (middle of chain) -> N-Acetyl-D-glucosamine(anhydrous)N-Acetylmuramyl-tetrapeptide + Two disacharide linked murein units, tetrapeptide corsslinked tetrapeptide (A2pm->D-ala) (middle of chain) | periplasm | - | CUL_RS0112690 | -
N-Acetyl-D-glucosamine(anhydrous)N-Acetylmuramyl-tetrapeptide amidase (periplasm) | N-Acetyl-D-glucosamine(anhydrous)N-Acetylmuramyl-tetrapeptide + H2O -> L-alanine-D-glutamate-meso-2,6-diaminoheptanedioate-D-alanine + N-Acetyl-D-glucosamine(anhydrous)N-Acetylmuramic acid | periplasm | - | CUL_RS17760 or WP_081722873.1 | -
Tetrapeptide (LalaDgluMdapDala) transport via ABC system (periplasm) | ATP [cytosol] + H2O [cytosol] + L-alanine-D-glutamate-meso-2,6-diaminoheptanedioate-D-alanine [periplasm] -> L-alanine-D-glutamate-meso-2,6-diaminoheptanedioate-D-alanine [cytosol] + ADP [cytosol] + H+ [cytosol] + Phosphate [cytosol] | several | - | (CUL_RS0101450 and CUL_RS0111860 and CUL_RS0100670 and WP_035142655.1 and opp4C) or (CUL_RS0111860 and CUL_RS0100670 and CUL_RS0111875 and WP_035142655.1 and opp4C) | -
Tetrapeptide L,D-carboxypeptidase | L-alanine-D-glutamate-meso-2,6-diaminoheptanedioate-D-alanine + H2O -> L-alanine-D-glutamate-meso-2,6-diaminoheptanedioate + D-Alanine | cytosol | - | CUL_RS0104340 | -
UDP-N-acetylmuramate:L-alanyl-gamma-D-glutamyl-meso-diaminopimelate ligase | L-alanine-D-glutamate-meso-2,6-diaminoheptanedioate + ATP + UDP-N-acetylmuramate -> ADP + H+ + Phosphate + UDP-N-acetylmuramoyl-L-alanyl-D-gamma-glutamyl-meso-2,6-diaminopimelate | cytosol | - | - | -
UDP-N-acetylmuramate:L-alanyl-gamma-D-glutamyl-meso-diaminopimelate-D-alanine ligase | L-alanine-D-glutamate-meso-2,6-diaminoheptanedioate-D-alanine + ATP + UDP-N-acetylmuramate -> ADP + H+ + Phosphate + UDP-N-acetylmuramoyl-L-alanyl-D-gamma-glutamyl-meso-2,6-diaminopimelate-D-alanine | cytosol | - | - | -
UDP-N-acetylmuramoyl-L-alanyl-D-gamma-glutamyl-meso-2,6-diaminopimelate-D-alanine L,D-carboxypeptidase | H2O + UDP-N-acetylmuramoyl-L-alanyl-D-gamma-glutamyl-meso-2,6-diaminopimelate-D-alanine -> D-Alanine + UDP-N-acetylmuramoyl-L-alanyl-D-gamma-glutamyl-meso-2,6-diaminopimelate | cytosol | - | CUL_RS0104340 | -
Murein D,D-endopeptidase (murein4px4p) (periplasm) | H2O + Two disacharide linked murein units, tetrapeptide corsslinked tetrapeptide (A2pm->D-ala) (middle of chain) -> Two linked disacharide tetrapeptide murein units (uncrosslinked, middle of chain) | periplasm | - | - | -
Murein lytic transglycosylase (murein4p4p) (periplasm) | Two linked disacharide tetrapeptide murein units (uncrosslinked, middle of chain) -> 2 N-Acetyl-D-glucosamine(anhydrous)N-Acetylmuramyl-tetrapeptide | periplasm | - | CUL_RS0112690 | -
Murein L,D-endopeptidase (murein5px3p) (periplasm) | H2O + Two disacharide linked murein units, pentapeptide corsslinked tripeptide (A2pm->A2pm) (middle of chain) -> Two linked disacharide pentapeptide and tripeptide murein units (uncrosslinked, middle of chain) | periplasm | - | CUL_RS0108265 or WP_005585386.1 or CUL_RS0113200 | -
Murein lytic transglycosylase (murein4p3p) (periplasm) | Two linked disacharide tetrapeptide and tripeptide murein units (uncrosslinked, middle of chain) -> N-Acetyl-D-glucosamine(anhydrous)N-Acetylmuramyl-tripeptide + N-Acetyl-D-glucosamine(anhydrous)N-Acetylmuramyl-tetrapeptide | periplasm | - | CUL_RS0112690 | -
N-Acetyl-D-glucosamine(anhydrous)N-Acetylmuramyl-tripeptide amidase (periplasm) | N-Acetyl-D-glucosamine(anhydrous)N-Acetylmuramyl-tripeptide + H2O -> L-alanine-D-glutamate-meso-2,6-diaminoheptanedioate + N-Acetyl-D-glucosamine(anhydrous)N-Acetylmuramic acid | periplasm | - | CUL_RS17760 or WP_081722873.1 | -

Genes: CUL_RS0104340, CUL_RS0101450, CUL_RS0111860, CUL_RS0100670, WP_035142655.1, opp4C, CUL_RS0111875, CUL_RS17760, WP_081722873.1, CUL_RS0111755, CUL_RS0108265, WP_005585386.1, CUL_RS0113200, CUL_RS0112690

Subsystem: Murein Recycling